One subsystem of EMBL GEMs Pseudomonas guangdongensis CCTCC 2012022, a genome-scale metabolic model of Pseudomonas guangdongensis CCTCC 2012022: 107 reactions and 108 genes.
The model file names no subsystems; reactions are grouped by the subsystem or pathway that their identifiers have in BiGG, VMH, KEGG or MetaCyc, so a group may be only a fragment of its pathway.

reaction | equation | compartment | EC | gene rule | PMID
4-aminobenzoate synthase | 4-amino-4-deoxychorismate → 4-Aminobenzoate + H+ + Pyruvate | cytosol | 4.1.3.38 | WP_090214213.1 or WP_090214214.1 | -
1-deoxy-D-xylulose 5-phosphate synthase | Glyceraldehyde 3-phosphate + H+ + Pyruvate → CO2 + 1-deoxy-D-xylulose 5-phosphate | cytosol | 2.2.1.7 | WP_090213136.1 | -
1-deoxy-D-xylulose reductoisomerase | 1-deoxy-D-xylulose 5-phosphate + H+ + NADPH → 2-C-methyl-D-erythritol 4-phosphate + NADP+ | cytosol | 1.1.1.267 | WP_090216494.1 | -
2-C-methyl-D-erythritol 4-phosphate cytidylyltransferase | 2-C-methyl-D-erythritol 4-phosphate + CTP + H+ → 4-(cytidine 5'-diphospho)-2-C-methyl-D-erythritol + Diphosphate | cytosol | 2.7.7.60 | WP_090215588.1 | -
4-(cytidine 5'-diphospho)-2-C-methyl-D-erythritol kinase | 4-(cytidine 5'-diphospho)-2-C-methyl-D-erythritol + ATP → 2-phospho-4-(cytidine 5'-diphospho)-2-C-methyl-D-erythritol + ADP + H+ | cytosol | 2.7.1.148 | WP_090213332.1 | -
2-C-methyl-D-erythritol 2,4-cyclodiphosphate synthase | 2-phospho-4-(cytidine 5'-diphospho)-2-C-methyl-D-erythritol → 2-C-methyl-D-erythritol 2,4-cyclodiphosphate + CMP | cytosol | 4.6.1.12 | WP_090214374.1 | -
Pyridoxine 5'-phosphate synthase | 1-deoxy-D-xylulose 5-phosphate + NAD+ + O-Phospho-4-hydroxy-L-threonine → CO2 + H+ + 2 H2O + NADH + Pyridoxine 5'-phosphate + Phosphate | cytosol | - | WP_090211477.1 and WP_090212961.1 | -
Pyridoxine 5'-phosphate oxidase | O2 + Pyridoxine 5'-phosphate → Hydrogen peroxide + Pyridoxal 5'-phosphate | cytosol | 1.4.3.5 | WP_090211622.1 or WP_090214339.1 | -
Alanine transaminase | L-Alanine + Pyridoxal 5'-phosphate → Pyridoxamine 5'-phosphate + Pyruvate | cytosol | - | - | -
Pyridoxamine 5'-phosphate oxidase | H2O + O2 + Pyridoxamine 5'-phosphate → Hydrogen peroxide + Ammonium + Pyridoxal 5'-phosphate | cytosol | 1.4.3.5 | WP_090211622.1 | -
Thiazole phosphate synthesis | ATP + L-Cysteine + 1-deoxy-D-xylulose 5-phosphate + L-Tyrosine → 4-Methyl-5-(2-phosphoethyl)-thiazole + L-Alanine + AMP + CO2 + H+ + H2O + Diphosphate + 4-Hydroxy-benzyl alcohol | cytosol | - | WP_090213106.1 | -
Thiamine-phosphate diphosphorylase | 2-Methyl-4-amino-5-hydroxymethylpyrimidine diphosphate + 4-Methyl-5-(2-phosphoethyl)-thiazole + H+ → Diphosphate + Thiamin monophosphate | cytosol | 2.5.1.3 | WP_090211562.1 | -
Thiamine-phosphate kinase | ATP + Thiamin monophosphate → ADP + Thiamine diphosphate | cytosol | 2.7.4.16 | WP_090211857.1 or WP_090213106.1 | -
Thiamin pyrophosphatase | H2O + Thiamine diphosphate → H+ + Phosphate + Thiamin monophosphate | cytosol | 3.6.1.15 | WP_090215880.1 | -
4-amino-2-methyl-5-phosphomethylpyrimidine synthetase | 5-amino-1-(5-phospho-D-ribosyl)imidazole + H2O + NAD+ → 4-Amino-2-methyl-5-phosphomethylpyrimidine + 2 Formate + 3 H+ + NADH | cytosol | - | WP_090211646.1 | -
Phosphomethylpyrimidine kinase | 4-Amino-2-methyl-5-phosphomethylpyrimidine + ATP → 2-Methyl-4-amino-5-hydroxymethylpyrimidine diphosphate + ADP | cytosol | 2.7.4.7 | WP_090211561.1 or WP_090211562.1 | -
2-Methyl-4-amino-5-hydroxymethylpyrimidine diphosphatase | 2-Methyl-4-amino-5-hydroxymethylpyrimidine diphosphate + H2O → 4-Amino-2-methyl-5-phosphomethylpyrimidine + H+ + Phosphate | cytosol | - | WP_090215880.1 | -
5-amino-6-(5-phosphoribosylamino)uracil reductase | 5-Amino-6-(5'-phosphoribosylamino)uracil + H+ + NADPH → 5-Amino-6-(5'-phosphoribitylamino)uracil + NADP+ | cytosol | 1.1.1.193 | WP_090213098.1 | -
Pyrimidine phosphatase | 5-Amino-6-(5'-phosphoribitylamino)uracil + H2O → 4-(1-D-Ribitylamino)-5-aminouracil + Phosphate | cytosol | 3.1.3.- | - | -
Riboflavin synthase | 4-(1-D-Ribitylamino)-5-aminouracil + 3,4-dihydroxy-2-butanone 4-phosphate → 6,7-Dimethyl-8-(1-D-ribityl)lumazine + 2 H2O + Phosphate | cytosol | 2.5.1.78 | WP_090213103.1 | -
Riboflavin synthase | 2 6,7-Dimethyl-8-(1-D-ribityl)lumazine → 4-(1-D-Ribitylamino)-5-aminouracil + Riboflavin | cytosol | 2.5.1.9 | WP_090213099.1 | -
Flavin reductase (NAD) | H+ + NADH + Riboflavin → NAD+ + Reduced riboflavin | cytosol | 1.5.1.41 | WP_090211943.1 | -
Riboflavin kinase | ATP + Riboflavin → ADP + FMN + H+ | cytosol | 2.7.1.26 | WP_090211784.1 or WP_090214694.1 | -
FMN adenylyltransferase | ATP + FMN + H+ → FAD + Diphosphate | cytosol | 2.7.7.2 | WP_090211784.1 | -
FMN reductase | FMN + H+ + NADH → Reduced FMN + NAD+ | cytosol | 1.5.1.42 | WP_090215296.1 | -
FMN reductase | FMN + H+ + NADPH → Reduced FMN + NADP+ | cytosol | 1.5.1.39 | WP_090215109.1 | -
Aspartate 1-decarboxylase | L-Aspartate + H+ → Beta-Alanine + CO2 | cytosol | 4.1.1.15 | WP_090213262.1 | -
Pantothenate synthase | Beta-Alanine + ATP + (R)-Pantoate → AMP + H+ + (R)-Pantothenate + Diphosphate | cytosol | 6.3.2.1 | WP_090213263.1 | -
Pantothenate kinase | ATP + (R)-Pantothenate → D-4'-Phosphopantothenate + ADP + H+ | cytosol | 2.7.1.33 | WP_090213000.1 | -
L-aspartate oxidase | L-Aspartate + O2 → H+ + Hydrogen peroxide + Iminoaspartate | cytosol | 1.4.3.16 | WP_090211494.1 | -
Quinolinate synthase | Dihydroxyacetone phosphate + Iminoaspartate → 2 H2O + Phosphate + Quinolinate | cytosol | 2.5.1.72 | WP_090216126.1 | -
Nicotinate-nucleotide diphosphorylase (carboxylating) | 2 H+ + 5-Phospho-alpha-D-ribose 1-diphosphate + Quinolinate → CO2 + Nicotinate D-ribonucleotide + Diphosphate | cytosol | 2.4.2.19 | WP_090213938.1 | -
Biotin synthase (ala-L producing) | L-Cysteine + Dethiobiotin → L-Alanine + Biotin + 2 H+ | cytosol | - | WP_090211886.1 | -
Biotin synthase | Dethiobiotin + 2 Sulfur ⇌ Biotin + Hydrogen sulfide | cytosol | 2.8.1.6 | - | -
Biotin synthase | S-Adenosyl-L-methionine + Dethiobiotin + Sulfur → Biotin + 5'-Deoxyadenosine + H+ + L-Methionine | cytosol | 2.8.1.6 | WP_090211886.1 | -
5'-deoxyadenosine nuclosidase | 5'-Deoxyadenosine + H2O → 5'-deoxyribose + Adenine | cytosol | - | - | -
Chorismate pyruvate lyase | Chorismate → 4-Hydroxybenzoate + Pyruvate | cytosol | 4.1.3.40 | WP_090216268.1 | -
Hydroxybenzoate octaprenyltransferase | 4-Hydroxybenzoate + All-trans-Octaprenyl diphosphate → 3-Octaprenyl-4-hydroxybenzoate + Diphosphate | cytosol | 2.5.1.39 | WP_090212532.1 | -
Octaprenyl-hydroxybenzoate decarboxylase | 3-Octaprenyl-4-hydroxybenzoate + H+ → 2-Octaprenylphenol + CO2 | cytosol | 4.1.1.98 | WP_090212911.1 | -
2-Octaprenylphenol hydroxylase | 2-Octaprenylphenol + 0.5 O2 → 2-Octaprenyl-6-hydroxyphenol | cytosol | - | WP_090211804.1 | -
3,4-Dihydroxy-2-butanone-4-phosphate synthase | D-Ribulose 5-phosphate → 3,4-dihydroxy-2-butanone 4-phosphate + Formate + H+ | cytosol | 4.1.99.12 | WP_090213101.1 | -
Dihydrofolate synthase | ATP + Dihydropteroate + L-Glutamate → ADP + 7,8-Dihydrofolate + H+ + Phosphate | cytosol | 6.3.2.17 | WP_090211401.1 | -
Dihydrofolate reductase | 7,8-Dihydrofolate + H+ + NADPH ⇌ NADP+ + 5,6,7,8-Tetrahydrofolate | cytosol | 1.5.1.3 | WP_090212399.1 or WP_090213396.1 | -
1-hydroxy-2-methyl-2-(E)-butenyl 4-diphosphate reductase (dmpp) | H+ + 1-hydroxy-2-methyl-2-(E)-butenyl 4-diphosphate + NADH → Dimethylallyl diphosphate + H2O + NAD+ | cytosol | 1.17.1.2 | WP_090213708.1 | -
Dimethylallyltranstransferase | Dimethylallyl diphosphate + Isopentenyl diphosphate → Geranyl diphosphate + Diphosphate | cytosol | 2.5.1.1 | WP_090213138.1 | -
Geranyltranstransferase | Geranyl diphosphate + Isopentenyl diphosphate → Farnesyl diphosphate + Diphosphate | cytosol | 2.5.1.10 | WP_090213138.1 | -
Heme O synthase | Farnesyl diphosphate + H2O + Protoheme → Heme O + Diphosphate | cytosol | 2.5.1.- | WP_090212571.1 | -
Octaprenyl pyrophosphate synthase | Farnesyl diphosphate + 5 Isopentenyl diphosphate → All-trans-Octaprenyl diphosphate + 5 Diphosphate | cytosol | 2.5.1.90 | WP_090212099.1 | -
1,4-dihydroxy-2-naphthoate octaprenyltransferase | 1,4-Dihydroxy-2-naphthoate + All-trans-Octaprenyl diphosphate → 2-Demethylmenaquinone 8 + CO2 + H+ + Diphosphate | cytosol | - | - | -
S-adenosylmethione:2-demethylmenaquinone methyltransferase | 2-Demethylmenaquinone 8 + S-Adenosyl-L-methionine → S-Adenosyl-L-homocysteine + H+ + Menaquinone 8 | cytosol | - | WP_090211801.1 or WP_090214500.1 | -
1,4-dihydroxy-2-naphthoate octaprenyltransferase | 1,4-Dihydroxy-2-naphthoate + H+ + All-trans-Octaprenyl diphosphate → 2-Demethylmenaquinol 8 + CO2 + Diphosphate | cytosol | 2.5.1.74 | - | -
S-adenosylmethione:2-demthylmenaquinole methyltransferase (menaquinone 8) | 2-Demethylmenaquinol 8 + S-Adenosyl-L-methionine → S-Adenosyl-L-homocysteine + H+ + Menaquinol 8 | cytosol | 2.1.1.163 | WP_090211801.1 | -
Undecaprenyl diphosphate synthase | Farnesyl diphosphate + 8 Isopentenyl diphosphate → 8 Diphosphate + Undecaprenyl diphosphate | cytosol | 2.5.1, 2.5.1.31, 2.5.1. | WP_090215630.1 | -
Erythrose 4-phosphate dehydrogenase | D-Erythrose 4-phosphate + H2O + NAD+ ⇌ 4-Phospho-D-erythronate + 2 H+ + NADH | cytosol | 1.2.1.72 | WP_090211917.1 or WP_090213426.1 or WP_090214354.1 | -
Erythronate 4-phosphate (4per) dehydrogenase | 4-Phospho-D-erythronate + NAD+ ⇌ H+ + NADH + 2-Oxo-3-hydroxy-4-phosphobutanoate | cytosol | 1.1.1.290 | WP_090214791.1 | -
O-Phospho-4-hydroxy-L-threonine:2-oxoglutarate aminotransferase | L-Glutamate + 2-Oxo-3-hydroxy-4-phosphobutanoate ⇌ 2-Oxoglutarate + O-Phospho-4-hydroxy-L-threonine | cytosol | 2.6.1.52 | WP_090216349.1 | -
4-Hydroxy-L-threonine synthase | H2O + O-Phospho-4-hydroxy-L-threonine → 4-Hydroxy-L-threonine + Phosphate | cytosol | 4.2.3.1 | WP_090211588.1 | -
FAD reductase | FAD + H+ + NADH → FADH2 + NAD+ | cytosol | 1.5.1.45 | WP_090211863.1 | -
Gamma-glutamylcysteine synthetase | ATP + L-Cysteine + L-Glutamate → ADP + Gamma-L-Glutamyl-L-cysteine + H+ + Phosphate | cytosol | 6.3.2.2 | WP_090211983.1 | -
Glutathione synthetase | ATP + Gamma-L-Glutamyl-L-cysteine + Glycine → ADP + Reduced glutathione + H+ + Phosphate | cytosol | 6.3.2.3 | WP_090212332.1 | -
Formaldehyde glutathione ligase (spontaneous) | Formaldehyde + Reduced glutathione ⇌ Hydroxymethylglutathione | cytosol | 4.4.1.22 | none (spontaneous) | -
Formaldehyde dehydrogenase | Hydroxymethylglutathione + NAD+ ⇌ S-Formylglutathione + H+ + NADH | cytosol | 1.1.1, 1.1.1.284 | WP_090214370.1 | -
S-Formylglutathione hydralase | S-Formylglutathione + H2O → Formate + Reduced glutathione + H+ | cytosol | 3.1.2.12 | WP_090214372.1 | -
Glutathione oxidoreductase | Oxidized glutathione + H+ + NADPH ⇌ 2 Reduced glutathione + NADP+ | cytosol | 1.8.1.7 | WP_090215185.1 | -
GTP cyclohydrolase I | GTP + H2O → 2-Amino-4-hydroxy-6-(erythro-1,2,3-trihydroxypropyl)dihydropteridine triphosphate + Formate + H+ | cytosol | 3.5.4.16 | WP_090213395.1 or WP_090214242.1 | -
Dihydroneopterin triphosphate pyrophosphatase | 2-Amino-4-hydroxy-6-(erythro-1,2,3-trihydroxypropyl)dihydropteridine triphosphate + H2O → Dihydroneopterin monophosphate + H+ + Diphosphate | cytosol | 3.6.1.67 | WP_090211279.1 or WP_090212118.1 or WP_090212419.1 or WP_090214428.1 or WP_090214758.1 | -
Dihydroneopterin monophosphate dephosphorylase | Dihydroneopterin monophosphate + H2O → Dihydroneopterin + Phosphate | cytosol | 3.6.1.- | WP_090212118.1 or WP_090212419.1 or WP_090214428.1 or WP_090214758.1 | -
GTP diphosphokinase | ATP + GTP → AMP + Guanosine 3'-diphosphate 5'-triphosphate + H+ | cytosol | 2.7.6.5 | WP_090213903.1 | -
Guanosine-5'-triphosphate,3'-diphosphate diphosphatase | Guanosine 3'-diphosphate 5'-triphosphate + H2O → H+ + Phosphate + Guanosine 3',5'-bis(diphosphate) | cytosol | 3.6.1.40 | WP_090212907.1 | -
Guanosine-3',5'-bis(diphosphate) 3'-diphosphatase | H2O + Guanosine 3',5'-bis(diphosphate) → GDP + Diphosphate | cytosol | 3.1.7.2 | WP_090212517.1 | -
Hydroxymethylpyrimidine kinase (ATP) | 4-Amino-5-hydroxymethyl-2-methylpyrimidine + ATP → 4-Amino-2-methyl-5-phosphomethylpyrimidine + ADP + H+ | cytosol | 2.7.1.49 | WP_090211561.1 or WP_090211562.1 or WP_090213390.1 | -
1-hydroxy-2-methyl-2-(E)-butenyl 4-diphosphate reductase (ipdp) | H+ + 1-hydroxy-2-methyl-2-(E)-butenyl 4-diphosphate + NADH → H2O + Isopentenyl diphosphate + NAD+ | cytosol | 1.17.1.2 | WP_090211778.1 or WP_090213708.1 | -
Lipoyl(octanoyl) transferase | H+ + Octanoyl-ACP (n-C8:0ACP) → Acyl carrier protein + Octanoate (protein bound) | cytosol | - | WP_090213659.1 | -
Lipoate synthase | [4Fe-4S] iron-sulfur cluster + 2 S-Adenosyl-L-methionine + H+ + NAD+ + Octanoate (protein bound) → [2Fe-2S] iron-sulfur cluster + 2 5'-Deoxyadenosine + 2 Fe2+ + Lipoate (protein bound) + 2 L-Methionine + NADH | cytosol | - | WP_090213661.1 | -
Biotin synthase | [2Fe-2S] iron-sulfur cluster + S-Adenosyl-L-methionine + Dethiobiotin → [2Fe-1S] desulfurated iron-sulfur cluster + Biotin + 5'-Deoxyadenosine + H+ + L-Methionine | cytosol | - | WP_090211886.1 | -
ISC [2Fe-2S] regeneration | [2Fe-1S] desulfurated iron-sulfur cluster + IscS with bound sulfur + IscU scaffold protein → 4 H+ + IscS sulfur acceptor protein + IscU with bound [2Fe-2S] cluster | cytosol | - | WP_090211722.1 and WP_090211723.1 | -
ISC Cysteine desulfuration | L-Cysteine + IscS sulfur acceptor protein → L-Alanine + IscS with bound sulfur | cytosol | - | WP_090211723.1 | -
ISC [2Fe-2S] Synthesis II | FADH2 + 2 Fe2+ + 2 IscS with bound sulfur + IscU with bound [2Fe-2S] cluster → FAD + 6 H+ + 2 IscS sulfur acceptor protein + IscU with two bound [2Fe-2S] clusters | cytosol | - | WP_090211722.1 and WP_090211723.1 and WP_090212867.1 | -
ISC [4Fe-4S] Reduction | FADH2 + 2 H+ + IscU with two bound [2Fe-2S] clusters → FAD + IscU with bound [4Fe-4S] cluster | cytosol | - | WP_090211722.1 | -
ISC [4Fe-4S] Transfer | 4 H+ + IscU with bound [4Fe-4S] cluster → [4Fe-4S] iron-sulfur cluster + IscU scaffold protein | cytosol | - | WP_090211721.1 and WP_090211722.1 | -
ISC [2Fe-2S] Transfer | 4 H+ + IscU with bound [2Fe-2S] cluster → [2Fe-2S] iron-sulfur cluster + IscU scaffold protein | cytosol | - | WP_090211721.1 and WP_090211722.1 | -
Ferrochelatase | Fe2+ + Protoporphyrin → 2 H+ + Protoheme | cytosol | 4.99.1.1 | WP_090213367.1 | -
Sirohydrochlorin ferrochelatase | Fe2+ + Sirohydrochlorin → 3 H+ + Siroheme | cytosol | 4.99.1.4 | WP_090215458.1 | -
3-methyl-2-oxobutanoate hydroxymethyltransferase | 3-Methyl-2-oxobutanoate + H2O + 5,10-Methylenetetrahydrofolate → 2-Dehydropantoate + 5,6,7,8-Tetrahydrofolate | cytosol | 2.1.2.11 | WP_090213265.1 | -
2-dehydropantoate 2-reductase | 2-Dehydropantoate + H+ + NADPH → NADP+ + (R)-Pantoate | cytosol | 1.1.1.169 | WP_090211266.1 or WP_090215994.1 | -
NAD diphosphatase | H2O + NAD+ → AMP + 2 H+ + NMN | cytosol | 3.6.1.9 | WP_090214069.1 or WP_090216509.1 | -
NMN nucleosidase | H2O + NMN → H+ + Nicotinamide + Alpha-D-Ribose 5-phosphate | cytosol | 3.2.2.14 | - | -
Nicotinamidase | H2O + Nicotinamide → Nicotinate + Ammonium | cytosol | 3.5.1.19 | WP_090214245.1 | -
NAD kinase | ATP + NAD+ → ADP + H+ + NADP+ | cytosol | 2.7.1.23 | WP_090211391.1 | -
NAD synthase (nh3) | ATP + Deamino-NAD+ + Ammonium → AMP + H+ + NAD+ + Diphosphate | cytosol | 6.3.1.5 | WP_090213813.1 | -
Nmn hydrolysis | H2O + NMN → Phosphate + N Ribosylnicotinamide C11H15N2O5 | extracellular space | 3.1.3.5 | WP_090215203.1 | -
Naphthoate synthase | O-Succinylbenzoyl-CoA → CoA + 1,4-Dihydroxy-2-naphthoate | cytosol | 4.1.3.36 | WP_090213906.1 | -
Phosphopantothenoylcysteine decarboxylase | N-((R)-4-Phosphopantothenoyl)-L-cysteine + H+ → CO2 + Pantetheine 4'-phosphate | cytosol | 4.1.1.36 | WP_090212498.1 | -
Pantetheine-phosphate adenylyltransferase | ATP + H+ + Pantetheine 4'-phosphate → Dephospho-CoA + Diphosphate | cytosol | 2.7.7.3 | WP_090212381.1 | -
Dephospho-CoA kinase | ATP + Dephospho-CoA → ADP + CoA + H+ | cytosol | 2.7.1.24 | WP_090211535.1 | -
Coproporphyrinogen oxidase (O2 required) | Coproporphyrinogen III + 2 H+ + O2 → 2 CO2 + 2 H2O + Protoporphyrinogen IX | cytosol | 1.3.3.3 | WP_090212768.1 | -
Protoporphyrinogen oxidase (aerobic) | 1.5 O2 + Protoporphyrinogen IX → 3 H2O + Protoporphyrin | cytosol | 1.3.3.4 | WP_090212990.1 or WP_090213310.1 or WP_090213340.1 | -
Oxygen Independent coproporphyrinogen-III oxidase | 2 S-Adenosyl-L-methionine + Coproporphyrinogen III → 2 CO2 + 2 5'-Deoxyadenosine + 2 L-Methionine + Protoporphyrinogen IX | cytosol | 1.3.99.22 | WP_090212362.1 or WP_090214751.1 | -
Glutamate-1-semialdehyde aminotransferase | L-Glutamate 1-semialdehyde ⇌ 5-Amino-4-oxopentanoate | cytosol | 5.4.3.8 | WP_090211564.1 or WP_090212787.1 | -
Porphobilinogen synthase | 2 5-Amino-4-oxopentanoate → H+ + 2 H2O + Porphobilinogen | cytosol | 4.2.1.24 | WP_090212904.1 | -
Hydroxymethylbilane synthase | H2O + 4 Porphobilinogen → Hydroxymethylbilane + 4 Ammonium | cytosol | 4.3.1.8 | WP_090212877.1 | -
Uroporphyrinogen-III synthase | Hydroxymethylbilane → H2O + Uroporphyrinogen III | cytosol | 4.2.1.75 | WP_090212878.1 | -
Uroporphyrinogen methyltransferase | 2 S-Adenosyl-L-methionine + Uroporphyrinogen III → 2 S-Adenosyl-L-homocysteine + Dihydrosirohydrochlorin + H+ | cytosol | 2.1.1.107 | WP_090212880.1 or WP_090215458.1 | -
Sirohydrochlorin dehydrogenase (NAD) | Dihydrosirohydrochlorin + NAD+ → H+ + NADH + Sirohydrochlorin | cytosol | 1.3.1.76 | WP_090215458.1 | -
Uroporphyrinogen decarboxylase (uroporphyrinogen III) | 4 H+ + Uroporphyrinogen III → 4 CO2 + Coproporphyrinogen III | cytosol | 4.1.1.37 | WP_090213461.1 | -
Glutamyl-tRNA reductase | L-Glutamyl-tRNA(Glu) + H+ + NADPH → L-Glutamate 1-semialdehyde + NADP+ + TRNA (Glu) | cytosol | 1.2.1.70 | WP_090213337.1 | -
Glutamyl-tRNA synthetase | ATP + L-Glutamate + TRNA (Glu) → AMP + L-Glutamyl-tRNA(Glu) + Diphosphate | cytosol | 6.1.1.24 | WP_090211426.1 or WP_090213275.1 | -

Subsystem: Cofactor and Prosthetic Group Biosynthesis